DNA replication - Providencia zhejiangensis
KEGG pathway pzn03030
Organism: Providencia zhejiangensis (Prokaryotes > Bacteria > Enterobacteria > Providencia)
Projected from a reference pathway through KEGG orthologs, so not all of it need apply to this organism.
Only part of this genome's gene assignments is listed here.
Class: Genetic Information Processing > Replication and repair

A complex network of interacting proteins and enzymes is required for DNA replication. Generally, DNA replication follows a multistep enzymatic pathway. At the DNA replication fork, a DNA helicase (DnaB or MCM complex) precedes the DNA synthetic machinery and unwinds the duplex parental DNA in cooperation with the SSB or RPA. On the leading strand, replication occurs continuously in a 5 to 3 direction, whereas on the lagging strand, DNA replication occurs discontinuously by synthesis and joining of short Okazaki fragments. In prokaryotes, the leading strand replication apparatus consists of a DNA polymerase (pol III core), a sliding clamp (beta), and a clamp loader (gamma delta complex). The DNA primase (DnaG) is needed to form RNA primers. Normally, during replication of the lagging-strand DNA template, an RNA primer is removed either by an RNase H or by the 5 to 3 exonuclease activity of DNA pol I, and the DNA ligase joins the Okazaki fragments. In eukaryotes, three DNA polymerases (alpha, delta, and epsilon) have been identified. DNA primase forms a permanent complex with DNA polymerase alpha. PCNA and RFC function as a clamp and a clamp loader. FEN 1 and RNase H1 remove the RNA from the Okazaki fragments and DNA ligase I joins the DNA.

Genes:
  ligA (ACE2AM_07485): DNA ligase (NAD+) [K01972; EC 6.5.1.2]
  dnaB (ACE2AM_02510): replicative DNA helicase [K02314; EC 5.6.2.3]
  dnaG (ACE2AM_15765): DNA primase [K02316; EC 2.7.7.101]
  polA (ACE2AM_01515): DNA polymerase I [K02335; EC 2.7.7.7]
  dnaE (ACE2AM_14910): DNA polymerase III subunit alpha [K02337; EC 2.7.7.7]
  dnaN (ACE2AM_00010): DNA polymerase III subunit beta [K02338; EC 2.7.7.7]
  holA (ACE2AM_14640): DNA polymerase III subunit delta [K02340; EC 2.7.7.7]
  holB (ACE2AM_08700): DNA polymerase III subunit delta' [K02341; EC 2.7.7.7]
  dnaQ (ACE2AM_03780): DNA polymerase III subunit epsilon [K02342; EC 2.7.7.7]
  ACE2AM_06130: exonuclease domain-containing protein [K02342; EC 2.7.7.7]
  dnaX (ACE2AM_05680): DNA polymerase III subunit gamma/tau [K02343; EC 2.7.7.7]
  rnhA (ACE2AM_03775): ribonuclease HI [K03469; EC 3.1.26.4]
  rnhB (ACE2AM_14915): ribonuclease HII [K03470; EC 3.1.26.4]
